Organism: Fragaria x ananassa
Source: PlantRegMap (part 1 of 2)
Method: promoter scan with the factor's binding motif, no further support

Genes with the motif in their promoter (1130):
FANhyb_icon00046683_a.1.g00001.1, FANhyb_icon18129947_s.1.g00001.1, FANhyb_icon18146355_r.1.g00001.1, FANhyb_icon00016563_a.1.g00001.1, FANhyb_icon00064353_a.1.g00001.1, FANhyb_icon00011023_a.1.g00001.1, FANhyb_rscf00000080.1.g00008.1, FANhyb_rscf00000868.1.g00001.1, FANhyb_icon00045838_a.1.g00001.1, FANhyb_icon20222709_s.1.g00001.1, FANhyb_rscf00003358.1.g00001.1, FANhyb_rscf00003538.1.g00001.1, FANhyb_icon19647741_s.1.g00001.1, FANhyb_icon15786396_s.1.g00001.1, FANhyb_rscf00000932.1.g00003.1, FANhyb_rscf00000712.1.g00005.1, FANhyb_rscf00006048.1.g00001.1, FANhyb_rscf00000574.1.g00008.1, FANhyb_icon18962331_s.1.g00001.1, FANhyb_rscf00007208.1.g00001.1, FANhyb_icon00051727_a.1.g00001.1, FANhyb_icon17158237_s.1.g00001.1, FANhyb_icon00020477_a.1.g00001.1, FANhyb_rscf00000045.1.g00027.1, FANhyb_rscf00000956.1.g00005.1,
FANhyb_rscf00000125.1.g00005.1, FANhyb_icon13484923_s.1.g00001.1, FANhyb_rscf00000857.1.g00002.1, FANhyb_rscf00000285.1.g00009.1, FANhyb_icon18543307_o.1.g00001.1, FANhyb_iscf00338959_2_s.1.g00001.1, FANhyb_icon16007077_r.1.g00001.1, FANhyb_icon19279523_s.1.g00001.1, FANhyb_icon00000972_a.1.g00001.1, FANhyb_rscf00000077.1.g00007.1, FANhyb_rscf00000530.1.g00005.1, FANhyb_icon16005075_r.1.g00001.1, FANhyb_icon00017195_a.1.g00001.1, FANhyb_icon00009244_a.1.g00001.1, FANhyb_icon00019759_a.1.g00001.1, FANhyb_icon00018764_a.1.g00001.1, FANhyb_rscf00007256.1.g00001.1, FANhyb_rscf00002468.1.g00002.1, FANhyb_rscf00005809.1.g00001.1, FANhyb_icon19306027_o.1.g00001.1, FANhyb_icon00017459_a.1.g00001.1, FANhyb_icon00055693_a.1.g00001.1, FANhyb_rscf00002210.1.g00001.1, FANhyb_rscf00000319.1.g00009.1, FANhyb_icon20331065_s.1.g00001.1,
FANhyb_icon17402580_o.1.g00001.1, FANhyb_rscf00006316.1.g00001.1, FANhyb_icon00041742_a.1.g00001.1, FANhyb_rscf00007182.1.g00001.1, FANhyb_rscf00000027.1.g00025.1, FANhyb_icon00050784_a.1.g00001.1, FANhyb_icon00016601_a.1.g00001.1, FANhyb_icon18382681_s.1.g00001.1, FANhyb_rscf00000258.1.g00008.1, FANhyb_icon00019812_a.1.g00001.1, FANhyb_icon18980991_s.1.g00001.1, FANhyb_rscf00003691.1.g00001.1, FANhyb_rscf00000014.1.g00028.1, FANhyb_rscf00000287.1.g00006.1, FANhyb_rscf00001251.1.g00003.1, FANhyb_rscf00000008.1.g00024.1, FANhyb_rscf00000405.1.g00006.1, FANhyb_rscf00001633.1.g00002.1, FANhyb_rscf00000677.1.g00004.1, FANhyb_rscf00001953.1.g00002.1, FANhyb_icon20138697_s.1.g00001.1, FANhyb_rscf00006208.1.g00001.1, FANhyb_rscf00004994.1.g00001.1, FANhyb_rscf00000542.1.g00004.1, FANhyb_icon18605911_s.1.g00001.1,
FANhyb_rscf00001043.1.g00004.1, FANhyb_icon00040006_a.1.g00001.1, FANhyb_icon16618255_o.1.g00001.1, FANhyb_rscf00000274.1.g00004.1, FANhyb_icon00020783_a.1.g00001.1, FANhyb_icon00009964_a.1.g00001.1, FANhyb_icon19230559_o.1.g00001.1, FANhyb_rscf00000753.1.g00009.1, FANhyb_rscf00001959.1.g00002.1, FANhyb_icon00007363_a.1.g00001.1, FANhyb_rscf00000574.1.g00009.1, FANhyb_icon00015847_a.1.g00001.1, FANhyb_rscf00005674.1.g00001.1, FANhyb_rscf00000220.1.g00008.1, FANhyb_icon18787723_s.1.g00001.1, FANhyb_rscf00001491.1.g00002.1, FANhyb_rscf00000602.1.g00008.1, FANhyb_rscf00000505.1.g00004.1, FANhyb_icon00010083_a.1.g00001.1, FANhyb_rscf00000033.1.g00009.1, FANhyb_rscf00000681.1.g00001.1, FANhyb_icon00029721_a.1.g00001.1, FANhyb_icon20210791_s.1.g00001.1, FANhyb_icon15949092_s.1.g00001.1, FANhyb_rscf00003762.1.g00001.1,
FANhyb_icon00015193_a.1.g00001.1, FANhyb_icon00005473_a.1.g00001.1, FANhyb_icon00004006_a.1.g00001.1, FANhyb_rscf00000084.1.g00011.1, FANhyb_icon19233085_s.1.g00001.1, FANhyb_icon00000716_a.1.g00001.1, FANhyb_icon18259063_s.1.g00001.1, FANhyb_icon18505871_o.1.g00001.1, FANhyb_icon00008202_a.1.g00001.1, FANhyb_rscf00003578.1.g00001.1, FANhyb_rscf00001156.1.g00005.1, FANhyb_icon19174355_s.1.g00001.1, FANhyb_rscf00001237.1.g00002.1, FANhyb_icon00002088_a.1.g00001.1, FANhyb_rscf00000167.1.g00006.1, FANhyb_icon18427509_o.1.g00001.1, FANhyb_rscf00000325.1.g00002.1, FANhyb_rscf00001723.1.g00002.1, FANhyb_icon00050107_a.1.g00002.1, FANhyb_icon00005140_a.1.g00001.1, FANhyb_icon00046738_a.1.g00001.1, FANhyb_icon00008141_a.1.g00001.1, FANhyb_icon00019331_a.1.g00001.1, FANhyb_rscf00000549.1.g00009.1, FANhyb_icon00038352_a.1.g00001.1,
FANhyb_rscf00001696.1.g00002.1, FANhyb_icon18016345_s.1.g00001.1, FANhyb_rscf00000152.1.g00016.1, FANhyb_rscf00005102.1.g00001.1, FANhyb_icon00005035_a.1.g00001.1, FANhyb_icon00030429_a.1.g00001.1, FANhyb_rscf00005681.1.g00001.1, FANhyb_icon00000565_a.1.g00001.1, FANhyb_rscf00000005.1.g00022.1, FANhyb_rscf00000620.1.g00001.1, FANhyb_icon00061159_a.1.g00001.1, FANhyb_icon00003308_a.1.g00001.1, FANhyb_rscf00000079.1.g00013.1, FANhyb_rscf00000132.1.g00011.1, FANhyb_icon17372284_r.1.g00001.1, FANhyb_rscf00000002.1.g00030.1, FANhyb_icon00021217_a.1.g00001.1, FANhyb_icon00010674_a.1.g00001.1, FANhyb_rscf00001648.1.g00003.1, FANhyb_rscf00000813.1.g00003.1, FANhyb_icon00003191_a.1.g00001.1, FANhyb_rscf00000859.1.g00002.1, FANhyb_rscf00004004.1.g00002.1, FANhyb_icon00039528_a.1.g00001.1, FANhyb_rscf00000506.1.g00009.1,
FANhyb_icon00013011_a.1.g00001.1, FANhyb_icon20576890_s.1.g00001.1, FANhyb_icon00005364_a.1.g00001.1, FANhyb_rscf00001871.1.g00002.1, FANhyb_icon00014383_a.1.g00001.1, FANhyb_icon00008742_a.1.g00001.1, FANhyb_icon00017854_a.1.g00001.1, FANhyb_rscf00000313.1.g00002.1, FANhyb_icon00015894_a.1.g00001.1, FANhyb_icon19034769_s.1.g00001.1, FANhyb_icon00030573_a.1.g00001.1, FANhyb_rscf00000373.1.g00001.1, FANhyb_icon00012861_a.1.g00001.1, FANhyb_icon18956613_s.1.g00001.1, FANhyb_icon00000447_a.1.g00001.1, FANhyb_rscf00000306.1.g00010.1, FANhyb_icon00023404_a.1.g00001.1, FANhyb_rscf00000188.1.g00006.1, FANhyb_icon17389848_s.1.g00001.1, FANhyb_rscf00000030.1.g00006.1, FANhyb_icon00048445_a.1.g00001.1, FANhyb_rscf00000655.1.g00001.1, FANhyb_icon00019717_a.1.g00001.1, FANhyb_rscf00001915.1.g00001.1, FANhyb_icon00021074_a.1.g00001.1,
FANhyb_icon00003828_a.1.g00001.1, FANhyb_rscf00004464.1.g00001.1, FANhyb_rscf00003072.1.g00001.1, FANhyb_icon00029135_a.1.g00001.1, FANhyb_icon00009490_a.1.g00001.1, FANhyb_icon00020777_a.1.g00001.1, FANhyb_rscf00000177.1.g00001.1, FANhyb_icon00000028_a.1.g00001.1, FANhyb_icon16090609_s.1.g00001.1, FANhyb_icon00012327_a.1.g00001.1, FANhyb_rscf00000578.1.g00008.1, FANhyb_icon00026032_a.1.g00001.1, FANhyb_icon15334895_s.1.g00001.1, FANhyb_icon00010018_a.1.g00001.1, FANhyb_rscf00000255.1.g00011.1, FANhyb_rscf00000293.1.g00008.1, FANhyb_rscf00000205.1.g00012.1, FANhyb_rscf00000410.1.g00007.1, FANhyb_rscf00002064.1.g00001.1, FANhyb_rscf00000266.1.g00014.1, FANhyb_icon18596979_s.1.g00002.1, FANhyb_rscf00000371.1.g00004.1, FANhyb_rscf00000058.1.g00002.1, FANhyb_rscf00004308.1.g00001.1, FANhyb_icon14566553_o.1.g00001.1,
FANhyb_icon16028555_o.1.g00001.1, FANhyb_rscf00000046.1.g00023.1, FANhyb_rscf00000307.1.g00003.1, FANhyb_rscf00000148.1.g00012.1, FANhyb_rscf00000336.1.g00008.1, FANhyb_rscf00004022.1.g00002.1, FANhyb_rscf00000326.1.g00002.1, FANhyb_icon00028174_a.1.g00001.1, FANhyb_icon00034557_a.1.g00001.1, FANhyb_rscf00000155.1.g00010.1, FANhyb_icon19420437_s.1.g00001.1, FANhyb_icon00019464_a.1.g00001.1, FANhyb_rscf00000754.1.g00002.1, FANhyb_icon00002088_a.1.g00002.1, FANhyb_icon18785497_r.1.g00001.1, FANhyb_rscf00000123.1.g00014.1, FANhyb_icon00003423_a.1.g00001.1, FANhyb_icon00060598_a.1.g00001.1, FANhyb_rscf00000449.1.g00004.1, FANhyb_icon17912999_s.1.g00001.1, FANhyb_icon19992207_s.1.g00001.1, FANhyb_icon00008746_a.1.g00001.1, FANhyb_icon00038283_a.1.g00001.1, FANhyb_icon00018291_a.1.g00001.1, FANhyb_rscf00000166.1.g00002.1,
FANhyb_rscf00000043.1.g00019.1, FANhyb_rscf00000258.1.g00007.1, FANhyb_icon20007557_s.1.g00001.1, FANhyb_icon18008649_s.1.g00001.1, FANhyb_rscf00000239.1.g00009.1, FANhyb_rscf00004331.1.g00001.1, FANhyb_icon00004074_a.1.g00001.1, FANhyb_icon00060251_a.1.g00001.1, FANhyb_rscf00000778.1.g00002.1, FANhyb_rscf00000014.1.g00026.1, FANhyb_icon15175059_o.1.g00001.1, FANhyb_rscf00007515.1.g00001.1, FANhyb_icon00000110_a.1.g00001.1, FANhyb_icon00033386_a.1.g00001.1, FANhyb_icon18109383_o.1.g00001.1, FANhyb_icon18457633_s.1.g00001.1, FANhyb_rscf00000868.1.g00002.1, FANhyb_icon00051286_a.1.g00001.1, FANhyb_icon00053909_a.1.g00001.1, FANhyb_icon18016935_s.1.g00001.1, FANhyb_icon00033377_a.1.g00001.1, FANhyb_icon00011269_a.1.g00001.1, FANhyb_icon00009778_a.1.g00001.1, FANhyb_rscf00003060.1.g00001.1, FANhyb_rscf00000230.1.g00012.1,
FANhyb_icon00021804_a.1.g00001.1, FANhyb_icon18236073_s.1.g00001.1, FANhyb_icon00063842_a.1.g00001.1, FANhyb_rscf00005276.1.g00001.1, FANhyb_icon18156979_o.1.g00001.1, FANhyb_rscf00000024.1.g00021.1, FANhyb_icon00008075_a.1.g00001.1, FANhyb_rscf00000014.1.g00027.1, FANhyb_icon00007316_a.1.g00001.1, FANhyb_rscf00000712.1.g00004.1, FANhyb_icon00005989_a.1.g00001.1, FANhyb_rscf00000160.1.g00013.1, FANhyb_rscf00000067.1.g00005.1, FANhyb_icon00005801_a.1.g00001.1, FANhyb_rscf00000060.1.g00007.1, FANhyb_icon00040498_a.1.g00001.1, FANhyb_icon16546843_s.1.g00001.1, FANhyb_icon00031941_a.1.g00001.1, FANhyb_icon00010808_a.1.g00001.1, FANhyb_rscf00002316.1.g00001.1, FANhyb_rscf00001273.1.g00002.1, FANhyb_icon00042671_a.1.g00001.1, FANhyb_rscf00000052.1.g00024.1, FANhyb_rscf00001871.1.g00001.1, FANhyb_rscf00000417.1.g00004.1,
FANhyb_rscf00000143.1.g00012.1, FANhyb_icon00030774_a.1.g00001.1, FANhyb_icon14049621_s.1.g00001.1, FANhyb_rscf00005475.1.g00001.1, FANhyb_icon00057595_a.1.g00001.1, FANhyb_rscf00000048.1.g00005.1, FANhyb_icon00003425_a.1.g00001.1, FANhyb_icon00016260_a.1.g00001.1, FANhyb_rscf00000238.1.g00005.1, FANhyb_rscf00000300.1.g00006.1, FANhyb_icon00014543_a.1.g00001.1, FANhyb_icon00012965_a.1.g00001.1, FANhyb_rscf00000685.1.g00005.1, FANhyb_icon00014045_a.1.g00001.1, FANhyb_icon16719863_s.1.g00001.1, FANhyb_icon00001224_a.1.g00001.1, FANhyb_icon20602174_s.1.g00001.1, FANhyb_rscf00000606.1.g00003.1, FANhyb_rscf00000078.1.g00017.1, FANhyb_rscf00004812.1.g00001.1, FANhyb_icon00001906_a.1.g00001.1, FANhyb_icon19563513_s.1.g00001.1, FANhyb_icon00004034_a.1.g00001.1, FANhyb_icon00013222_a.1.g00001.1, FANhyb_rscf00003751.1.g00001.1,
FANhyb_icon19995579_s.1.g00001.1, FANhyb_icon18524093_o.1.g00001.1, FANhyb_rscf00000062.1.g00005.1, FANhyb_rscf00000862.1.g00001.1, FANhyb_icon00012577_a.1.g00001.1, FANhyb_rscf00001187.1.g00006.1, FANhyb_rscf00000761.1.g00008.1, FANhyb_rscf00000226.1.g00017.1, FANhyb_icon00063267_a.1.g00001.1, FANhyb_rscf00003106.1.g00002.1, FANhyb_icon17568295_s.1.g00001.1, FANhyb_icon00003764_a.1.g00001.1, FANhyb_rscf00000277.1.g00012.1, FANhyb_rscf00004851.1.g00001.1, FANhyb_icon00001440_a.1.g00001.1, FANhyb_rscf00004120.1.g00003.1, FANhyb_icon00001448_a.1.g00001.1, FANhyb_rscf00000678.1.g00001.1, FANhyb_icon00020426_a.1.g00001.1, FANhyb_rscf00000682.1.g00007.1, FANhyb_icon00018805_a.1.g00001.1, FANhyb_iscf00109582_s.1.g00001.1, FANhyb_icon19351139_o.1.g00001.1, FANhyb_icon00008252_a.1.g00001.1, FANhyb_rscf00000293.1.g00009.1,
FANhyb_rscf00001246.1.g00002.1, FANhyb_rscf00000038.1.g00002.1, FANhyb_icon18385291_s.1.g00001.1, FANhyb_icon00043230_a.1.g00001.1, FANhyb_icon00023887_a.1.g00001.1, FANhyb_rscf00000530.1.g00010.1, FANhyb_icon19012559_s.1.g00001.1, FANhyb_rscf00000711.1.g00004.1, FANhyb_icon15158337_r.1.g00001.1, FANhyb_icon00047022_a.1.g00001.1, FANhyb_icon00048213_a.1.g00001.1, FANhyb_icon00006237_a.1.g00001.1, FANhyb_icon18686081_s.1.g00001.1, FANhyb_rscf00000805.1.g00002.1, FANhyb_icon00010945_a.1.g00001.1, FANhyb_rscf00004502.1.g00001.1, FANhyb_rscf00000200.1.g00011.1, FANhyb_rscf00000143.1.g00005.1, FANhyb_icon00041285_a.1.g00001.1, FANhyb_rscf00000060.1.g00008.1, FANhyb_rscf00006086.1.g00001.1, FANhyb_rscf00004856.1.g00002.1, FANhyb_icon16382099_s.1.g00001.1, FANhyb_icon19694165_s.1.g00001.1, FANhyb_rscf00000390.1.g00010.1,
FANhyb_rscf00000111.1.g00010.1, FANhyb_rscf00000484.1.g00005.1, FANhyb_icon00022208_a.1.g00001.1, FANhyb_rscf00000180.1.g00005.1, FANhyb_icon00001087_a.1.g00001.1, FANhyb_icon00050235_a.1.g00001.1, FANhyb_icon00022152_a.1.g00001.1, FANhyb_icon00006354_a.1.g00001.1, FANhyb_icon16340177_o.1.g00001.1, FANhyb_icon19548747_s.1.g00001.1, FANhyb_icon18956835_s.1.g00001.1, FANhyb_icon00008187_a.1.g00001.1, FANhyb_rscf00004895.1.g00002.1, FANhyb_rscf00000241.1.g00011.1, FANhyb_icon14668617_s.1.g00001.1, FANhyb_icon00001341_a.1.g00001.1, FANhyb_rscf00000919.1.g00001.1, FANhyb_rscf00001590.1.g00004.1, FANhyb_rscf00005309.1.g00001.1, FANhyb_rscf00000011.1.g00001.1, FANhyb_rscf00005550.1.g00001.1, FANhyb_icon00013339_a.1.g00001.1, FANhyb_rscf00000011.1.g00026.1, FANhyb_icon00012886_a.1.g00001.1, FANhyb_icon19827123_s.1.g00001.1,
FANhyb_icon19322607_o.1.g00001.1, FANhyb_icon00034227_a.1.g00001.1, FANhyb_rscf00000382.1.g00005.1, FANhyb_rscf00000462.1.g00003.1, FANhyb_icon00033630_a.1.g00001.1, FANhyb_icon00044847_a.1.g00001.1, FANhyb_icon18586729_s.1.g00001.1, FANhyb_icon00037810_a.1.g00001.1, FANhyb_rscf00004843.1.g00001.1, FANhyb_icon00053990_a.1.g00001.1, FANhyb_icon13898333_s.1.g00001.1, FANhyb_icon20391887_s.1.g00001.1, FANhyb_iscf00322533_1_s.1.g00001.1, FANhyb_icon00002494_a.1.g00002.1, FANhyb_icon19292787_s.1.g00001.1, FANhyb_rscf00000972.1.g00005.1, FANhyb_icon00006619_a.1.g00001.1, FANhyb_icon16053475_o.1.g00001.1, FANhyb_icon14999143_r.1.g00001.1, FANhyb_rscf00006220.1.g00001.1, FANhyb_rscf00000729.1.g00008.1, FANhyb_rscf00000432.1.g00001.1, FANhyb_rscf00000011.1.g00028.1, FANhyb_icon18814573_s.1.g00001.1, FANhyb_icon18471577_o.1.g00001.1,
FANhyb_icon00053712_a.1.g00001.1, FANhyb_icon18590499_s.1.g00001.1, FANhyb_icon00008827_a.1.g00001.1, FANhyb_rscf00006122.1.g00001.1, FANhyb_icon00049065_a.1.g00001.1, FANhyb_icon00032901_a.1.g00001.1, FANhyb_icon15857340_o.1.g00001.1, FANhyb_rscf00001061.1.g00005.1, FANhyb_rscf00000283.1.g00007.1, FANhyb_icon00018574_a.1.g00001.1, FANhyb_icon00004835_a.1.g00001.1, FANhyb_rscf00000435.1.g00007.1, FANhyb_rscf00000350.1.g00007.1, FANhyb_icon16538339_o.1.g00001.1, FANhyb_icon00039251_a.1.g00001.1, FANhyb_rscf00000324.1.g00011.1, FANhyb_icon00015318_a.1.g00001.1, FANhyb_rscf00000022.1.g00016.1, FANhyb_rscf00001408.1.g00001.1, FANhyb_icon00034443_a.1.g00001.1, FANhyb_rscf00000808.1.g00002.1, FANhyb_icon00007126_a.1.g00001.1, FANhyb_rscf00000137.1.g00007.1, FANhyb_icon15845028_o.1.g00001.1, FANhyb_rscf00000606.1.g00004.1,
FANhyb_rscf00005213.1.g00001.1, FANhyb_rscf00000186.1.g00008.1, FANhyb_icon00001293_a.1.g00001.1, FANhyb_icon17043354_o.1.g00001.1, FANhyb_rscf00001569.1.g00002.1, FANhyb_icon00061020_a.1.g00001.1, FANhyb_rscf00000923.1.g00003.1, FANhyb_icon00025975_a.1.g00001.1, FANhyb_icon19743693_s.1.g00001.1, FANhyb_icon18111579_s.1.g00001.1, FANhyb_icon00051026_a.1.g00001.1, FANhyb_rscf00000503.1.g00003.1, FANhyb_icon00018046_a.1.g00001.1, FANhyb_icon00016870_a.1.g00001.1, FANhyb_rscf00000076.1.g00013.1, FANhyb_rscf00001485.1.g00001.1, FANhyb_rscf00000212.1.g00015.1, FANhyb_icon00011922_a.1.g00001.1, FANhyb_rscf00005959.1.g00001.1, FANhyb_rscf00000553.1.g00001.1, FANhyb_rscf00000893.1.g00001.1, FANhyb_icon00038858_a.1.g00001.1, FANhyb_icon19500413_s.1.g00001.1, FANhyb_rscf00000409.1.g00007.1, FANhyb_rscf00001049.1.g00002.1,
FANhyb_rscf00000043.1.g00012.1, FANhyb_icon00047111_a.1.g00001.1, FANhyb_rscf00000794.1.g00006.1, FANhyb_rscf00000167.1.g00008.1, FANhyb_icon18452467_s.1.g00001.1, FANhyb_icon18312641_s.1.g00001.1, FANhyb_rscf00000464.1.g00010.1, FANhyb_rscf00000773.1.g00007.1, FANhyb_rscf00000112.1.g00015.1, FANhyb_rscf00006472.1.g00001.1, FANhyb_icon00036841_a.1.g00002.1, FANhyb_rscf00000565.1.g00007.1, FANhyb_rscf00004225.1.g00001.1, FANhyb_rscf00001023.1.g00003.1, FANhyb_icon00037439_a.1.g00001.1, FANhyb_icon00034386_a.1.g00001.1, FANhyb_icon14868623_s.1.g00001.1, FANhyb_rscf00000398.1.g00010.1, FANhyb_icon18824117_s.1.g00001.1, FANhyb_icon00001304_a.1.g00001.1, FANhyb_rscf00000565.1.g00002.1, FANhyb_rscf00000588.1.g00003.1, FANhyb_rscf00000196.1.g00014.1, FANhyb_rscf00000019.1.g00011.1, FANhyb_icon00043176_a.1.g00001.1,
FANhyb_rscf00000262.1.g00007.1, FANhyb_icon00013202_a.1.g00001.1, FANhyb_rscf00007489.1.g00001.1, FANhyb_icon00022240_a.1.g00001.1, FANhyb_rscf00001449.1.g00003.1, FANhyb_rscf00000106.1.g00013.1, FANhyb_icon00004313_a.1.g00001.1, FANhyb_icon00003573_a.1.g00001.1, FANhyb_rscf00000079.1.g00002.1, FANhyb_rscf00007402.1.g00001.1, FANhyb_rscf00002021.1.g00001.1, FANhyb_icon16810691_o.1.g00001.1, FANhyb_icon00016042_a.1.g00001.1, FANhyb_rscf00000467.1.g00009.1, FANhyb_rscf00006579.1.g00001.1, FANhyb_rscf00002765.1.g00001.1, FANhyb_rscf00000645.1.g00005.1, FANhyb_icon18346655_o.1.g00001.1, FANhyb_icon00010818_a.1.g00001.1, FANhyb_icon16016901_o.1.g00001.1, FANhyb_icon20378203_s.1.g00001.1, FANhyb_icon00010062_a.1.g00001.1, FANhyb_rscf00006295.1.g00001.1, FANhyb_icon00037896_a.1.g00001.1, FANhyb_icon17964987_s.1.g00001.1,
FANhyb_icon19041939_o.1.g00001.1, FANhyb_rscf00001417.1.g00001.1, FANhyb_rscf00000742.1.g00006.1, FANhyb_rscf00005738.1.g00001.1, FANhyb_icon17886525_o.1.g00001.1, FANhyb_rscf00000001.1.g00048.1, FANhyb_rscf00000273.1.g00001.1, FANhyb_rscf00002760.1.g00001.1, FANhyb_rscf00001485.1.g00003.1, FANhyb_rscf00000162.1.g00012.1, FANhyb_icon20336639_s.1.g00001.1, FANhyb_icon00055340_a.1.g00001.1, FANhyb_icon20014073_s.1.g00001.1, FANhyb_icon00002010_a.1.g00001.1, FANhyb_rscf00001310.1.g00003.1, FANhyb_rscf00000263.1.g00005.1, FANhyb_icon00006508_a.1.g00001.1, FANhyb_icon00042592_a.1.g00001.1, FANhyb_rscf00000336.1.g00005.1, FANhyb_icon00045276_a.1.g00001.1, FANhyb_rscf00000327.1.g00006.1, FANhyb_icon00014970_a.1.g00001.1, FANhyb_icon00016007_a.1.g00001.1, FANhyb_icon00000042_a.1.g00001.1, FANhyb_icon00002523_a.1.g00001.1,
FANhyb_rscf00000909.1.g00008.1, FANhyb_rscf00001986.1.g00003.1, FANhyb_rscf00000107.1.g00011.1, FANhyb_rscf00001556.1.g00001.1, FANhyb_icon15866538_o.1.g00001.1, FANhyb_icon00030815_a.1.g00001.1, FANhyb_icon00008623_a.1.g00001.1, FANhyb_icon00044544_a.1.g00001.1, FANhyb_rscf00000102.1.g00018.1, FANhyb_rscf00000193.1.g00007.1, FANhyb_icon00007537_a.1.g00001.1, FANhyb_rscf00000434.1.g00010.1, FANhyb_rscf00000149.1.g00015.1, FANhyb_icon00046650_a.1.g00001.1, FANhyb_icon00026050_a.1.g00001.1, FANhyb_rscf00000354.1.g00003.1, FANhyb_icon00024448_a.1.g00001.1, FANhyb_icon00017090_a.1.g00001.1, FANhyb_icon19387825_s.1.g00001.1, FANhyb_icon00059861_a.1.g00001.1, FANhyb_rscf00000546.1.g00006.1, FANhyb_rscf00000060.1.g00020.1, FANhyb_icon00060194_a.1.g00001.1, FANhyb_icon18765603_o.1.g00002.1, FANhyb_icon18320607_o.1.g00001.1,
FANhyb_rscf00000113.1.g00015.1, FANhyb_icon00001921_a.1.g00001.1, FANhyb_rscf00000123.1.g00015.1, FANhyb_rscf00007573.1.g00002.1, FANhyb_rscf00002949.1.g00002.1, FANhyb_icon18261623_o.1.g00001.1, FANhyb_icon00020325_a.1.g00001.1, FANhyb_icon00015779_a.1.g00001.1, FANhyb_icon00024220_a.1.g00001.1, FANhyb_icon19845485_s.1.g00001.1, FANhyb_rscf00000116.1.g00005.1, FANhyb_rscf00000060.1.g00015.1, FANhyb_icon00006914_a.1.g00001.1, FANhyb_icon19686361_s.1.g00001.1, FANhyb_icon17755013_o.1.g00001.1, FANhyb_rscf00000172.1.g00011.1, FANhyb_rscf00000064.1.g00019.1, FANhyb_rscf00004227.1.g00001.1, FANhyb_rscf00000835.1.g00004.1, FANhyb_rscf00001605.1.g00002.1, FANhyb_rscf00001160.1.g00002.1, FANhyb_rscf00003295.1.g00002.1, FANhyb_rscf00000360.1.g00004.1, FANhyb_icon16455265_o.1.g00001.1, FANhyb_rscf00001276.1.g00004.1

Regulon: FANhyb_rscf00001235.1.g00005.1 targets
